Organism: Rufibacter immobilis. Proteins placed by automatic annotation (unreviewed entries).

Sub-pathway: S-adenosylmethioninamine from S-adenosyl-L-methionine
Step 1 of 1: adenosylmethionine decarboxylase (EC 4.1.1.50). Genes: speH (EFA69_15310, A0A3M9MQK4)
  S-adenosyl-L-methionine + H(+) = S-adenosyl 3-(methylsulfanyl)propylamine + CO2 [RHEA:15981]

Pathway: S-adenosylmethioninamine biosynthesis (amine and polyamine biosynthesis) in Rufibacter immobilis.
